Hopanoid biosynthesis in Cohnella phaseoli

Class: Secondary metabolite biosynthesis. Proteins placed by automatic annotation (unreviewed entries).

Other members. Genes: DFP98_10253 (A0A3D9KM71)
